Organism: Flavobacterium suncheonense GH29-5 = DSM 17707. Proteins placed by automatic annotation (unreviewed entries).

Other members. Genes: efp (Q764_05320, A0A0A2MCM5)

Pathway: polypeptide chain elongation (protein biosynthesis) in Flavobacterium suncheonense GH29-5 = DSM 17707.
